Organism: Gordonibacter pamelaeae. Proteins placed by automatic annotation (unreviewed entries).

Sub-pathway: D-alanine from L-alanine
Step 1 of 1: alanine racemase (EC 5.1.1.1). Genes: alr (C1877_10815, A0A369M1B5)
  L-alanine = D-alanine [RHEA:20249]

Pathway: D-alanine biosynthesis (amino-acid biosynthesis) in Gordonibacter pamelaeae.
